Gluconeogenesis in Allocoleopsis franciscana PCC 7113

Genome GCF_000317515.1 (Cyanobacteriota); 4 of 6 orthologous groups present.

- PpsA, Phosphoenolpyruvate synthase/pyruvate phosphate dikinase (COG0574; EC 2.7.9.1;EC 2.7.9.2): MIC7113_RS07105 (WP_015181495.1, 833 aa), MIC7113_RS09740 (WP_015182002.1, 812 aa), MIC7113_RS14900 (WP_015182992.1, 869 aa), MIC7113_RS22920 (WP_015184576.1, 806 aa), MIC7113_RS22980 (WP_015184588.1, 976 aa)
  pyruvate + phosphate + ATP = phosphoenolpyruvate + AMP + diphosphate + H(+); pyruvate + ATP + H2O = phosphoenolpyruvate + AMP + phosphate + 2 H(+)
- PckA, Phosphoenolpyruvate carboxykinase, ATP-dependent (COG1866; EC 4.1.1.49): MIC7113_RS04140 (WP_015180913.1, 555 aa)
  oxaloacetate + ATP = phosphoenolpyruvate + ADP + CO2
- Fbp, Fructose-1,6-bisphosphatase (COG0158; EC 3.1.3.11): MIC7113_RS25070 (WP_015185002.1, 356 aa)
  beta-D-fructose 1,6-bisphosphate + H2O = beta-D-fructose 6-phosphate + phosphate
- SuhB, Archaeal fructose-1,6-bisphosphatase (COG0483; EC 3.1.3.11): MIC7113_RS04250 (WP_015180935.1, 267 aa), MIC7113_RS11085 (WP_015182249.1, 274 aa)
  beta-D-fructose 1,6-bisphosphate + H2O = beta-D-fructose 6-phosphate + phosphate
Not found in this genome: PckG (COG1274), FbpC (COG3855)
